Bacterial secretion system - Staphylococcus chromogenes
KEGG pathway schr03070
Organism: Staphylococcus chromogenes (Prokaryotes > Bacteria > Bacilli > Staphylococcus)
The steps and any description are KEGG's general ones. This genome's genes are matched to them by orthology.
Class: Environmental Information Processing > Membrane transport

## Genes
DWB92_11105: preprotein translocase subunit SecE [K03073]
DWB92_09945: preprotein translocase subunit SecG [K03075]
DWB92_00935: accessory Sec system protein translocase subunit SecY2 [K03076]
DWB92_03070: preprotein translocase subunit SecY [K03076]
yajC (DWB92_05895): preprotein translocase subunit YajC [K03210]
yidC (DWB92_03650): membrane protein insertase YidC [K03217]
yidC (DWB92_09455): membrane protein insertase YidC [K03217]
secA2 (DWB92_00955): accessory Sec system translocase SecA2 [K03070; EC 7.4.2.8]
secA (DWB92_10120): preprotein translocase subunit SecA [K03070; EC 7.4.2.8]
DWB92_07695: signal recognition particle protein [K03106; EC 3.6.5.4]
